One subsystem of phaeogem Pelvetia canaliculata, a genome-scale metabolic model of Pelvetia canaliculata: 6 reactions and 67 genes.

- CTP + formate + H+ → dCTP + CO2 + H2O in the cytosol. RXN0-723, encoded by P_canaliculata_contig165650_8012_1.
- formate + UTP + H+ → dUTP + CO2 + H2O in the cytosol. RXN0-724, encoded by P_canaliculata_contig165650_8012_1.
- dUTP + H2O → H+ + dUMP + diphosphate in the cytosol. nucleotide diphosphatase, encoded by (P_canaliculata_contig14231_5444_1) or (P_canaliculata_contig11461_1878_1) or (P_canaliculata_contig25072_11965_1) or (P_canaliculata_contig10526_713_1) or (P_canaliculata_contig1906_9614_1) or (P_canaliculata_contig8428_22231_1) or (P_canaliculata_contig17802_9014_1) or (P_canaliculata_contig29999_13468_1 and P_canaliculata_contig45761_16937_1) or (P_canaliculata_contig121_2735_1) or (P_canaliculata_contig45761_16937_1) or (P_canaliculata_contig476_17315_1) or (P_canaliculata_contig1340_4373_1) or (P_canaliculata_contig2_10022_1 and P_canaliculata_contig25072_11965_1) or (P_canaliculata_contig13068_3976_1) or (P_canaliculata_contig77_21338_1) or (P_canaliculata_contig1906_9614_1 and P_canaliculata_contig146354_5871_1) or (P_canaliculata_contig45_16831_1) or (P_canaliculata_contig13150_4088_1) or (P_canaliculata_contig179_9059_1 and P_canaliculata_contig14231_5444_1) or (P_canaliculata_contig6710_20141_1) or (P_canaliculata_contig11427_1834_1) or (P_canaliculata_contig106117_817_1) or (P_canaliculata_contig179_9059_1) or (P_canaliculata_contig10896_1168_1) or (P_canaliculata_contig7355_20924_1 and P_canaliculata_contig822_21982_1) or (P_canaliculata_contig9110_23063_1) or (P_canaliculata_contig10432_592_1) or (P_canaliculata_contig47250_17250_1) or (P_canaliculata_contig77_21338_1 and P_canaliculata_contig11427_1834_1) or (P_canaliculata_contig86_22434_1) or (P_canaliculata_contig276_12749_1) or (P_canaliculata_contig13820_4906_1).
- a 5,10-methylenetetrahydrofolate + dUMP → dTMP + a 7,8-dihydrofolate in the cytosol. 5,10-Methylenetetrahydrofolate:dUMP C-methyltransferase, encoded by (P_canaliculata_contig858_22397_1 and P_canaliculata_contig29_13193_1) or (P_canaliculata_contig10180_268_1 and P_canaliculata_contig121679_2842_1 and P_canaliculata_contig413_16033_1) or (P_canaliculata_contig6_19241_1) or (P_canaliculata_contig447_16754_1) or (P_canaliculata_contig7753_21422_1) or (P_canaliculata_contig858_22397_1) or (P_canaliculata_contig10180_268_1) or (P_canaliculata_contig413_16033_1) or (P_canaliculata_contig10180_268_1 and P_canaliculata_contig121679_2842_1).
- ATP + dTMP → ADP + dTDP in the cytosol. ATP:dTMP phosphotransferase, encoded by (P_canaliculata_contig4427_16661_1) or (P_canaliculata_contig2141_10606_1) or (P_canaliculata_contig136780_4723_1) or (P_canaliculata_contig1692_8423_1 and P_canaliculata_contig2141_10606_1) or (P_canaliculata_contig134982_4485_1).
- ATP + dTDP → dTTP + ADP in the cytosol. nucleoside diphosphate kinase, encoded by (P_canaliculata_contig5680_18707_1) or (P_canaliculata_contig16446_7892_1) or (P_canaliculata_contig1193_2480_1) or (P_canaliculata_contig5106_17872_1) or (P_canaliculata_contig25166_12001_1) or (P_canaliculata_contig41764_16157_1) or (P_canaliculata_contig640_19780_1 and P_canaliculata_contig2237_10966_1) or (P_canaliculata_contig13500_4501_1) or (P_canaliculata_contig4231_16282_1) or (P_canaliculata_contig4310_16444_1) or (P_canaliculata_contig2550_12112_1) or (P_canaliculata_contig18773_9449_1) or (P_canaliculata_contig30645_13675_1) or (P_canaliculata_contig6325_19695_1) or (P_canaliculata_contig8069_21812_1) or (P_canaliculata_contig5629_18630_1 and P_canaliculata_contig41764_16157_1) or (P_canaliculata_contig4427_16661_1) or (P_canaliculata_contig179_9060_1 and P_canaliculata_contig5106_17872_1) or (P_canaliculata_contig6325_19695_1 and P_canaliculata_contig8069_21812_1) or (P_canaliculata_contig17725_8977_1) or (P_canaliculata_contig171_8646_1) or (P_canaliculata_contig72520_20815_1) or (P_canaliculata_contig3418_14555_1).

Subsystem: pyrimidine deoxyribonucleotides de novo biosynthesis II